Betaine biosynthesis via choline pathway in Microbulbifer yueqingensis

Class: Amine and polyamine biosynthesis. Proteins placed by automatic annotation (unreviewed entries).

Sub-pathway: betaine aldehyde from choline (cytochrome c reductase route)
Step 1 of 1: choline dehydrogenase (EC 1.1.99.1). Genes: SAMN05216212_1655 (A0A1G8ZMI5)
  choline + A = betaine aldehyde + AH2 [RHEA:17433]
